Cellular respiration > oxidative phosphorylation > ATP synthase complex > membrane MF0 subcomplex
Galdieria sulphuraria, MapMan bin assignment (Mercator4 X4, Ensembl Plants 39)

Identifier: 2.4.6.1
Parent bin: Cellular respiration > oxidative phosphorylation > ATP synthase complex
Child terms with annotated genes: Cellular respiration > oxidative phosphorylation > ATP synthase complex > membrane MF0 subcomplex > subunit d (1)

Cellular respiration > oxidative phosphorylation > ATP synthase complex > membrane MF0 subcomplex > subunit d (1):
- Gasu_15210 (F-type H+-transporting ATPase subunit d)
